Organism: Nicotiana attenuata

Inferred computationally, by protein orthology, from the curated rice pathway; names of forms and residue numbers follow that pathway's proteins.

Steps, following the curated links (steps without a link are placed after those that make their inputs):

1. aspartate kinase
Equation: L-Asp + ATP → L-aspartyl-4-phosphate + ADP
Compartment: cytosol
Catalysed by: aspartate kinase, aspartate kinase activity (EC 2.7.2.4)
Where:
  L-Asp = L-aspartate(1-)
  L-aspartyl-4-phosphate = 4-phospho-L-aspartic acid
  aspartate kinase = any of AK2, Homologues of bifunctional aspartokinase/homoserine dehydrogenase (LOC_OS08G25390.1)
  Homologues of bifunctional aspartokinase/homoserine dehydrogenase (LOC_OS08G25390.1) = any of LOC109216117, AKH_1
Next: step 2
Leads on, in another pathway, to: aspartate-semialdehyde dehydrogenase plastidic

2. aspartate-semialdehyde dehydrogenase
Equation: L-aspartyl-4-phosphate + NADPH + H+ → L-aspartate-semialdehyde + NADP+ + Pi
Compartment: cytosol
Catalysed by: aspartate-semialdehyde dehydrogenase, aspartate-semialdehyde dehydrogenase (NADP+) activity (EC 1.2.1.11)
Where:
  L-aspartate-semialdehyde = L-aspartic 4-semialdehyde
  aspartate-semialdehyde dehydrogenase = any of Homologues of semialdehyde dehydrogenase (LOC_OS03G42110.1), LOC109243293
  Homologues of semialdehyde dehydrogenase (LOC_OS03G42110.1) = any of A4A49_40156, LOC109205789
Next: step 3
Leads on, in another pathway, to: homoserine dehydrogenase

3. dihydrodipicolinate synthase
Equation: L-aspartate-semialdehyde + PYR → L-2,3-dihydrodipicolinate + 2 H2O
Compartment: cytosol
Catalysed by: DHPS1, 4-hydroxy-tetrahydrodipicolinate synthase activity (EC 4.3.3.7)
Where:
  PYR = pyruvate
  L-2,3-dihydrodipicolinate = (S)-2,3-dihydrodipicolinic acid
Next: step 4
Leads on, in another pathway, to: dihydrodipicolinate reductase plastidic

4. dihydrodipicolinate reductase
Equation: L-2,3-dihydrodipicolinate + NAD(P)H + H+ → tetrahydrodipicolinate + NAD(P)+
Compartment: cytosol
Catalysed by: dihydrodipicolinate reductase, 4-hydroxy-tetrahydrodipicolinate reductase activity (EC 1.17.1.8)
Where:
  NAD(P)H = any of NADH, NADPH
  tetrahydrodipicolinate = (S)-2,3,4,5-tetrahydrodipicolinate(2-)
  NAD(P)+ = any of NAD+, NADP+
  dihydrodipicolinate reductase = any of LOC109219398, Homologues of semialdehyde dehydrogenase (LOC_OS03G42110.1), DAPB1, DVR_0, Homologues of glyceraldehyde-3-phosphate dehydrogenase (LOC_OS04G40950.1), Homologues of glyceraldehyde-3-phosphate dehydrogenase (LOC_OS06G45590.1), Homologues of glyceraldehyde-3-phosphate dehydrogenase (LOC_OS08G03290.1)
  Homologues of glyceraldehyde-3-phosphate dehydrogenase (LOC_OS04G40950.1) = any of GAPC2_0, GAPC3, GAPC, GAPC2_1
  Homologues of glyceraldehyde-3-phosphate dehydrogenase (LOC_OS06G45590.1) = any of GAPCP2_0, GAPCP2_1
  Homologues of glyceraldehyde-3-phosphate dehydrogenase (LOC_OS08G03290.1) = any of GAPC2_0, GAPC3, GAPC, GAPC2_1
Leads on, in another pathway, to: diaminopimelate aminotransferase plastidic

5. diaminopimelate decarboxylase
Equation: meso-diaminopimelate → CO2 + L-Lys
Compartment: cytosol
Catalysed by: Homologues of pyridoxal-dependent decarboxylase protein (LOC_OS02G24354.1), diaminopimelate decarboxylase activity (EC 4.1.1.20)
Where:
  meso-diaminopimelate = meso-2,6-diaminopimelic acid
  L-Lys = L-lysinium(1+)
  Homologues of pyridoxal-dependent decarboxylase protein (LOC_OS02G24354.1) = any of LYSA1_1, LYSA1_0

Genes (18): A4A49_40156, AK2, AKH_1, DAPB1, DHPS1, DVR_0, GAPC, GAPC2_0, GAPC2_1, GAPC3, GAPCP2_0, GAPCP2_1, LOC109205789, LOC109216117, LOC109219398, LOC109243293, LYSA1_0, LYSA1_1

Name of the pathway: Lysine biosynthesis I
Plant Reactome R-NAT-1119273; GO: obsolete L-lysine biosynthetic process via diaminopimelate and N-succinyl-2-amino-6-ketopimelate (GO:0033359)

Part of: Amino acid biosynthesis